L-methionine biosynthesis via salvage pathway in Hornefia butyriciproducens

Class: Amino-acid biosynthesis. Proteins placed by automatic annotation (unreviewed entries).

Sub-pathway: L-methionine from S-methyl-5-thio-alpha-D-ribose 1-phosphate
Step 1 of 6: S-methyl-5-thioribose-1-phosphate isomerase (EC 5.3.1.23). Genes: mtnA (FYJ64_10315, A0A6L5Y7M3)
  5-(methylsulfanyl)-alpha-D-ribose 1-phosphate = 5-(methylsulfanyl)-D-ribulose 1-phosphate [RHEA:19989]
